Organism: Pseudoduganella ginsengisoli. Proteins placed by automatic annotation (unreviewed entries).

Sub-pathway: dimethylallyl diphosphate from (2E)-4-hydroxy-3-methylbutenyl diphosphate
Step 1 of 1: 4-hydroxy-3-methylbut-2-enyl diphosphate reductase (EC 1.17.7.4). Genes: ispH (GM668_00650, A0A6L6PT26)
  dimethylallyl diphosphate + 2 oxidized [2Fe-2S]-[ferredoxin] + H2O = (2E)-4-hydroxy-3-methylbut-2-enyl diphosphate + 2 reduced [2Fe-2S]-[ferredoxin] + 2 H(+) [RHEA:24825]
  isopentenyl diphosphate + 2 oxidized [2Fe-2S]-[ferredoxin] + H2O = (2E)-4-hydroxy-3-methylbut-2-enyl diphosphate + 2 reduced [2Fe-2S]-[ferredoxin] + 2 H(+) [RHEA:24488]

Pathway: dimethylallyl diphosphate biosynthesis (isoprenoid biosynthesis) in Pseudoduganella ginsengisoli.
